Organism: Cystobacter fuscus DSM 52655, genome GCF_002305875.1 (Myxococcota); 1 of 6 orthologous groups of one pathway present.

- RnfG, Na+-translocating ferredoxin:NAD+ oxidoreductase RNF, RnfG subunit (COG4659; EC 7.2.1.2): CYFUS_RS27835 (WP_095987989.1, 189 aa)
  2 reduced [2Fe-2S]-[ferredoxin] + Na(+)(in) + NAD(+) + H(+) = 2 oxidized [2Fe-2S]-[ferredoxin] + Na(+)(out) + NADH
Not found in this genome: RnfA (COG4657), RnfB (COG2878), RnfC (COG4656), RnfD (COG4658), RnfE (COG4660)

Pathway or system: Na+-translocating Fd:NADH oxidoreductase.
